Gluconeogenesis in Bradyrhizobium daqingense

Class: Carbohydrate biosynthesis. Proteins placed by automatic annotation (unreviewed entries).

Member: pyruvate, water dikinase (EC 2.7.9.2). Genes: IQ17_06710 (A0A562KHT2)
  pyruvate + ATP + H2O = phosphoenolpyruvate + AMP + phosphate + 2 H(+) [RHEA:11364]
Member: triose-phosphate isomerase (EC 5.3.1.1). Genes: tpiA (IQ17_05181, A0A562KWT0)
  D-glyceraldehyde 3-phosphate = dihydroxyacetone phosphate [RHEA:18585]
Member: phosphoenolpyruvate carboxykinase (ATP) (EC 4.1.1.49). Genes: pckA (IQ17_06345, A0A562KNF7)
  oxaloacetate + ATP = phosphoenolpyruvate + ADP + CO2 [RHEA:18617]
